A KEGG organism pathway
Organism: Idiomarina loihiensis GSL 199 (Prokaryotes > Bacteria > other Gammaproteobacteria > Idiomarina)
Derived from the reference map by orthology, which does not show that the pathway is active here.

[Reactions]
D-Fructose 6-phosphate => D-Fructose 1,6-bisphosphate. ATP + D-Fructose 6-phosphate <=> ADP + D-Fructose 1,6-bisphosphate (R00756, EC 2.7.1.11). Catalysed by 6-phosphofructokinase 1: K734_06090.
D-Fructose 1,6-bisphosphate => D-Fructose 6-phosphate. D-Fructose 1,6-bisphosphate + H2O <=> D-Fructose 6-phosphate + Orthophosphate (R00762, EC 3.1.3.11). Catalysed by fructose-1,6-bisphosphatase I: K734_11390.
D-Fructose 1,6-bisphosphate <=> D-Glyceraldehyde 3-phosphate. D-Fructose 1,6-bisphosphate <=> Glycerone phosphate + D-Glyceraldehyde 3-phosphate (R01068, EC 4.1.2.13). Catalysed by fructose-bisphosphate aldolase, class II: K734_11135.
D-Glyceraldehyde 3-phosphate <=> Glycerone phosphate (R01015, EC 5.3.1.1). Catalysed by triosephosphate isomerase (TIM): K734_04885.
D-Fructose 1-phosphate <=> Glycerone phosphate + D-Glyceraldehyde (R02568, EC 4.1.2.13). Catalysed by fructose-bisphosphate aldolase, class II: K734_11135.

Name of this pathway: Fructose and mannose metabolism - Idiomarina loihiensis GSL 199
KEGG pathway ili00051
Class: Metabolism > Carbohydrate metabolism
